Organism: Sorghum bicolor
Source: MapMan bin assignment (PLAZA 5.0)

Genes assigned to this bin (1):
- LOC8075564 (nuclear pore complex protein NUP85)

MapMan bin: Protein translocation > nucleus > nucleocytoplasmic transport > nuclear pore complex (NPC) > outer ring > scaffold nucleoporin (NUP75/85)
Identifier: 23.5.1.1.1.5
Parent bin: Protein translocation > nucleus > nucleocytoplasmic transport > nuclear pore complex (NPC) > outer ring
